Oxidative phosphorylation in Ctenopharyngodon idella

Class: Energy metabolism. Proteins placed by automatic annotation (unreviewed entries).

Member: cytochrome-c oxidase (EC 7.1.1.9). Genes: CO1 (B0LXC9), COX1 (E9P5I3), cox1 (S5TJX9), COI (A0A2U9QVB9)
  4 Fe(II)-[cytochrome c] + O2 + 8 H(+)(in) = 4 Fe(III)-[cytochrome c] + 2 H2O + 4 H(+)(out) [RHEA:11436]
